# Lysosome - Mariniflexile litorale
KEGG pathway mlil04142
Organism: Mariniflexile litorale (Prokaryotes > Bacteria > Bacteroidota > Mariniflexile)
Derived from the reference map by orthology, which does not show that the pathway is active here.
Only part of this genome's gene assignments is listed here.
Class: Cellular Processes > Transport and catabolism

Lysosomes are membrane-delimited organelles in animal cells serving as the cell's main digestive compartment to which all sorts of macromolecules are delivered for degradation. They contain more than 40 hydrolases in an acidic environment (pH of about 5). After synthesis in the ER, lysosomal enzymes are decorated with mannose-6-phosphate residues, which are recognized by mannose-6-phosphate receptors in the trans-Golgi network. They are packaged into clathrin-coated vesicles and are transported to late endosomes. Substances for digestion are acquired by the lysosomes via a series of processes including endocytosis, phagocytosis, and autophagy.

## Genes
* QLS71_001400: alpha-N-acetylglucosaminidase [K01205; EC 3.2.1.50]
* QLS71_001295: alpha-L-fucosidase [K01206; EC 3.2.1.51]
* QLS71_001360: alpha-L-fucosidase [K01206; EC 3.2.1.51]
* QLS71_007850: alpha-L-fucosidase [K01206; EC 3.2.1.51]
* QLS71_009305: alpha-L-fucosidase [K01206; EC 3.2.1.51]
* QLS71_001315: N(4)-(beta-N-acetylglucosaminyl)-L-asparaginase [K01444; EC 3.5.1.26]
* QLS71_001300: glycoside hydrolase family 20 protein [K12373; EC 3.2.1.52]
* QLS71_002805: beta-N-acetylhexosaminidase [K12373; EC 3.2.1.52]
* QLS71_007870: formylglycine-generating enzyme family protein [K13444; EC 1.8.3.7]
